Carbon fixation in photosynthetic organisms in Candida dubliniensis (strain CD36 / ATCC MYA-646 / CBS 7987 / NCPF 3949 / NRRL Y-17841)
Subsystem of Path2Models BMID000000140230, a genome-scale metabolic model of Candida dubliniensis (strain CD36 / ATCC MYA-646 / CBS 7987 / NCPF 3949 / NRRL Y-17841). It holds 17 reactions and 20 genes.
The model assigns no subsystems; reactions are grouped by the KEGG pathway of their KEGG reaction, so a group may be only a fragment of its pathway. Arrows are two-way because the pipeline did not curate directions.

1. D-fructose-1,6-bisphosphate D-glyceraldehyde-3-phosphate-lyase (glycerone-phosphate-forming), EC 4.1.2.13
   D-fructofuranose 1,6-bisphosphate(4-) ⇌ D-glyceraldehyde 3-phosphate + glycerone phosphate  (intracellular)
   Genes: FBA1

2. D-glyceraldehyde-3-phosphate:NAD+ oxidoreductase (phosphorylating), EC 1.2.1.12, 1.2.1.13, 1.2.1.59
   H(+) + NADH(2-) + 3-phosphonato-D-glyceroyl phosphate(4-) ⇌ D-glyceraldehyde 3-phosphate + NAD(+) + phosphate  (intracellular)
   Genes: TDH3

3. D-glyceraldehyde-3-phosphate aldose-ketose-isomerase, EC 5.3.1.1
   glycerone phosphate ⇌ D-glyceraldehyde 3-phosphate  (intracellular)
   Genes: TPI1

4. Sedoheptulose-7-phosphate:D-glyceraldehyde-3-phosphate glycolaldehyde transferase, EC 2.2.1.1
   sedoheptulose 7-phosphate(2-) + D-glyceraldehyde 3-phosphate ⇌ D-xylulose 5-phosphate(2-) + D-ribose 5-phosphate  (intracellular)
   Genes: TKL1

5. D-ribose-5-phosphate aldose-ketose-isomerase, EC 5.3.1.20, 5.3.1.6
   D-ribulose 5-phosphate(2-) ⇌ D-ribose 5-phosphate  (intracellular)
   Genes: RKI1

6. D-Ribulose-5-phosphate 3-epimerase, EC 5.1.3.1
   D-xylulose 5-phosphate(2-) ⇌ D-ribulose 5-phosphate(2-)  (intracellular)
   Genes: CD36_70360

7. D-Fructose 6-phosphate:D-glyceraldehyde-3-phosphate glycolaldehyde transferase, EC 2.2.1.1
   D-xylulose 5-phosphate(2-) + D-erythrose 4-phosphate(2-) ⇌ D-glyceraldehyde 3-phosphate + beta-D-fructofuranose 6-phosphate(2-)  (intracellular)
   Genes: TKL1

8. D-glyceraldehyde-3-phosphate:NADP+ oxidoreductase (phosphorylating), EC 1.2.1.13, 1.2.1.59
   H(+) + 3-phosphonato-D-glyceroyl phosphate(4-) + NADPH ⇌ NADP(+) + D-glyceraldehyde 3-phosphate + phosphate  (intracellular)
   Genes: TDH3

9. D-Fructose-1,6-bisphosphate 1-phosphohydrolase, EC 3.1.3.11
   H2O + D-fructofuranose 1,6-bisphosphate(4-) ⇌ beta-D-fructofuranose 6-phosphate(2-) + phosphate  (intracellular)
   Genes: FBP1 or PFK1 or PFK2

10. (S)-malate:NAD+ oxidoreductase, EC 1.1.1.299, 1.1.1.37, 1.1.1.38
   H(+) + NADH(2-) + oxaloacetate ⇌ NAD(+) + (S)-malate  (intracellular)
   Genes: MDH1-3 or MDH1 or MDH1-1

11. (S)-malate:NAD+ oxidoreductase (decarboxylating), EC 1.1.1.38, 1.1.1.39, 1.1.1.40, 4.1.1.3
   NAD(+) + (S)-malate ⇌ NADH(2-) + CO(2) + pyruvate  (intracellular)
   Genes: MAE1

12. ATP:oxaloacetate carboxy-lyase (transphosphorylating;phosphoenolpyruvate-forming), EC 4.1.1.49
   CO(2) + ADP + phosphoenolpyruvate ⇌ ATP + oxaloacetate  (intracellular)
   Genes: PCK1

13. L-Aspartate:2-oxoglutarate aminotransferase, EC 2.6.1.1
   oxaloacetate + L-glutamate ⇌ 2-oxoglutarate + L-aspartate(1-)  (intracellular)
   Genes: AAT1 or AAT21 or AAT22 or ALT1

14. L-Alanine:2-oxoglutarate aminotransferase, EC 2.6.1.2
   pyruvate + L-glutamate ⇌ 2-oxoglutarate + L-alanine zwitterion  (intracellular)
   Genes: ALT1 or CD36_64910 or AAT1 or AAT21 or AAT22

15. phosphate:oxaloacetate carboxy-lyase (adding phosphate;phosphoenolpyruvate-forming), EC 4.1.1.31
   H(+) + oxaloacetate + phosphate ⇌ CO(2) + H2O + phosphoenolpyruvate  (intracellular)
   Genes: PCK1

16. Sedoheptulose 1,7-bisphosphate D-glyceraldehyde-3-phosphate-lyase, EC 4.1.2.-, 4.1.2.13
   D-erythrose 4-phosphate(2-) + glycerone phosphate ⇌ sedoheptulose 1,7-bisphosphate(4-)  (intracellular)
   Genes: FBA1

17. ATP:3-phospho-D-glycerate 1-phosphotransferase, EC 2.7.2.3
   3-phosphonato-D-glyceroyl phosphate(4-) + ADP ⇌ 3-phospho-D-glycerate + ATP  (intracellular)
   Genes: PGK1